A KEGG organism pathway
Organism: Thermosphaera aggregans (Prokaryotes > Archaea > Thermoproteota > Thermosphaera)
The steps and any description are KEGG's general ones. This genome's genes are matched to them by orthology.

## Genes
  Tagg_0336: ERCC4 domain protein [K10848; EC 3.1.-.-]
  Tagg_0042: proliferating cell nuclear antigen PcnA [K04802]
  Tagg_0664: proliferating cell nuclear antigen PcnA [K04802]
  Tagg_0834: DNA polymerase sliding clamp subunit
  Tagg_0212: DNA ligase I, ATP-dependent Dnl1 [K10747; EC 6.5.1.1, 6.5.1.6, 6.5.1.7]

Name of this pathway: Nucleotide excision repair - Thermosphaera aggregans
KEGG pathway tag03420
Class: Genetic Information Processing > Replication and repair

Nucleotide excision repair (NER) is a mechanism to recognize and repair bulky DNA damage caused by compounds, environmental carcinogens, and exposure to UV-light. In humans hereditary defects in the NER pathway are linked to at least three diseases: xeroderma pigmentosum (XP), Cockayne syndrome (CS), and trichothiodystrophy (TTD). The repair of damaged DNA involves at least 30 polypeptides within two different sub-pathways of NER known as transcription-coupled repair (TCR-NER) and global genome repair (GGR-NER). TCR refers to the expedited repair of lesions located in the actively transcribed strand of genes by RNA polymerase II (RNAP II). In GGR-NER the first step of damage recognition involves XPC-hHR23B complex together with XPE complex (in prokaryotes, uvrAB complex). The following steps of GGR-NER and TCR-NER are similar.
